MapMan bin: Carbohydrate metabolism > sucrose metabolism > biosynthesis > cytosolic fructose-1,6-bisphosphatase
Species: Salvia bowleyana
Database: MapMan bin assignment (PLAZA 5.0)
Identifier: 3.1.2.3
Parent bin: Carbohydrate metabolism > sucrose metabolism > biosynthesis

Genes assigned to this bin (1):
- SalBow7G0939
